Sterol Biosynthesis in Tamlana agarivorans JW 26
Subsystem of EMBL GEMs Tamlana agarivorans JW 26, a genome-scale metabolic model of Tamlana agarivorans JW 26. It holds 3 reactions and 1 gene.
The model file names no subsystems; reactions are grouped by the subsystem or pathway that their identifiers have in BiGG, VMH, KEGG or MetaCyc, so a group may be only a fragment of its pathway.

1. Mevalonate kinase  utp, EC 2.7.1.36
   UTP + R Mevalonate → H+ + UDP + R 5 Phosphomevalonate  (cytosol)

2. Phosphomevalonate kinase, EC 2.7.4.2
   ATP + R 5 Phosphomevalonate → ADP + R 5 Diphosphomevalonate  (cytosol)

3. Diphosphomevalonate decarboxylase, EC 4.1.1.33
   ATP + R 5 Diphosphomevalonate → ADP + CO2 + Isopentenyl diphosphate + Phosphate  (cytosol)
   Genes: WP_067147166.1